DNA damage response > nucleotide excision repair (NER) > transcription-coupled nucleotide excision repair (TC-NER) > deubiquitinase (UBP12-13)
Trochodendron aralioides, MapMan bin assignment (PLAZA 5.0)

Identifier: 14.6.2.3
Parent bin: DNA damage response > nucleotide excision repair (NER) > transcription-coupled nucleotide excision repair (TC-NER)

Genes assigned to this bin (5):
TAR369G0807, TAR623G0727, TAR633G0382, TAR636G0839, TAR636G3554
